Pathway: Antigen processing and presentation - Bubalus kerabau (carabao)
KEGG pathway bke04612
Organism: Bubalus kerabau (carabao) (Eukaryotes > Animals > Mammals > Artiodactyla)
Derived from the reference map by orthology, which does not show that the pathway is active here.
Only part of this genome's gene assignments is listed here.
Class: Organismal Systems > Immune system

Interactions and regulation (reference wiring, genes placed by orthology)
Key: -> activation, -| inhibition, => induced expression, =| repressed expression, --- binding, -+- dissociation, ..> indirect effect, -/- lost interaction, ... state change.
IFNG -> PSME1/PSME3/129656601 [PSME3]
TNF -> PSME1/PSME3/129656601 [PSME3]
TAPBP --- TAP1/TAP2
LGMN -> CD74
CD74 ... CD74
CTSB/CTSL/CTSS -> CD74
CIITA -> RFX5/RFXANK/RFXAP; CREB1; NFYA/NFYB

Genes
CTSB (129649823): cathepsin B [K01363; EC 3.4.22.1]
CTSL (129650469): cathepsin L [K01365; EC 3.4.22.15]
CTSS (129654774): cathepsin S [K01368; EC 3.4.22.27]
LGMN (129633758): legumain [K01369; EC 3.4.22.34]
TNF (129647542): tumor necrosis factor superfamily, member 2 [K03156]
HSPA8 (129628869): heat shock 70kDa protein 1/6/8 [K03283]
HSPA1L (129645748): heat shock 70kDa protein 1/6/8 [K03283]
129645751: heat shock 70kDa protein 1/6/8 [K03283]
HSPA1B (129645753): heat shock 70kDa protein 1/6/8 [K03283]
HSPA6 (129656605): heat shock 70kDa protein 1/6/8 [K03283]
IFNG (129641652): interferon gamma [K04687]
TAP1 (129646066): ATP-binding cassette, subfamily B (MDR/TAP), member 2 [K05653; EC 7.4.2.14]
TAP2 (129646069): ATP-binding cassette, subfamily B (MDR/TAP), member 3 [K05654; EC 7.4.2.14]
CREB1 (129646699): cyclic AMP-responsive element-binding protein 1 [K05870]
CD4 (129641353): T-cell surface glycoprotein CD4 [K06454]
CD8A (129622443): T-cell surface glycoprotein CD8 alpha chain [K06458]
CD74 (129635524): CD74 antigen [K06505]
PSME1 (129621042): proteasome activator subunit 1 (PA28 alpha) [K06696]
PSME3 (129648953): proteasome activator subunit 3 (PA28 gamma) [K06698]
129656601: proteasome activator subunit 3 (PA28 gamma) [K06698]
PDIA3 (129634226): protein disulfide-isomerase A3 [K08056; EC 5.3.4.1]
CALR (129625144): calreticulin [K08057]
129654091: calreticulin [K08057]
TAPBP (129646054): TAP binding protein (tapasin) [K08058]
IFI30 (129641914): interferon, gamma-inducible protein 30 [K08059]
CIITA (129637767): MHC class II transactivator [K08060; EC 2.7.11.1]
RFX5 (129654746): regulatory factor X 5 [K08061]
RFXANK (129623245): regulatory factor X-associated ankyrin-containing protein [K08062]
RFXAP (129624428): regulatory factor X-associated protein [K08063]
NFYA (129645913): nuclear transcription factor Y, alpha [K08064]
NFYB (129648619): nuclear transcription Y subunit beta [K08065]
HSPA4 (129632186): heat shock 70kDa protein 4 [K09489]
HSPA5 (129623547): endoplasmic reticulum chaperone BiP [K09490; EC 5.6.1.10]
HSPA2 (129621662): heat shock 70kDa protein 2 [K26598]
